One subsystem of EMBL GEMs Leifsonia xyli SE134, a genome-scale metabolic model of Leifsonia xyli SE134: 30 reactions and 18 genes.
The model file names no subsystems; reactions are grouped by the subsystem or pathway that their identifiers have in BiGG, VMH, KEGG or MetaCyc, so a group may be only a fragment of its pathway.

- Acetoacetate [extracellular space] + H+ [extracellular space] <=> Acetoacetate [cytosol] + H+ [cytosol]. Acetoacetate transport via proton symport, no gene assigned.
- Acetaldehyde [extracellular space] <=> Acetaldehyde [cytosol]. Acetaldehyde reversible transport, spontaneous (no gene).
- 2-Oxoglutarate [extracellular space] + H+ [extracellular space] <=> 2-Oxoglutarate [cytosol] + H+ [cytosol]. 2 oxoglutarate reversible transport via symport, encoded by WP_082888961.1.
- D Arabinose [extracellular space] <=> D Arabinose [cytosol]. D arabinose reversible transport, no gene assigned.
- L-Arginine [extracellular space] + H+ [extracellular space] => L-Arginine [cytosol] + H+ [cytosol]. L arganine reversible transport via proton symport, encoded by WP_064108630.1.
- L-Arginine [extracellular space] <=> L-Arginine [cytosol]. ARGtiDF, encoded by WP_064109880.1.
- Benzoate [extracellular space] <=> Benzoate [cytosol]. Benzoate transport (diffusion), spontaneous (no gene).
- Choline [extracellular space] + H+ [extracellular space] <=> Choline [cytosol] + H+ [cytosol]. Choline transport via proton symport, no gene assigned.
- CO2 [extracellular space] <=> CO2 [cytosol]. CO2 transporter via diffusion, spontaneous (no gene).
- Ethanolamine [extracellular space] <=> Ethanolamine [cytosol]. Ethanolamine transport via diffusion  extracellular, no gene assigned.
- Formate [extracellular space] <=> Formate [cytosol]. Formate transport via diffusion, no gene assigned.
- D-Glucose [extracellular space] + H+ [extracellular space] => D-Glucose [cytosol] + H+ [cytosol]. D-glucose transport in via proton symport, encoded by WP_064110999.1.
- D-Glyceraldehyde [extracellular space] <=> D-Glyceraldehyde [cytosol]. Glyceraldehyde facilitated diffusion, encoded by WP_064110234.1 or WP_064110304.1 or WP_082889025.1.
- Glycerol [cytosol] <=> Glycerol [extracellular space]. Glycerol transport via channel, encoded by WP_064110234.1 or WP_064110304.1 or WP_082889025.1 or WP_082889157.1.
- Guanine [extracellular space] + H+ [extracellular space] => Guanine [cytosol] + H+ [cytosol]. Guanine reversible transport via proton symport, encoded by WP_064111546.1.
- H2O [extracellular space] <=> H2O [cytosol]. H2O transport via diffusion, encoded by WP_064110304.1 (can also be spontaneous).
- Hydrogen sulfide [extracellular space] <=> Hydrogen sulfide [cytosol]. H2St, spontaneous (no gene).
- H+ [extracellular space] + Hypoxanthine [extracellular space] => H+ [cytosol] + Hypoxanthine [cytosol]. Hypoxanthine reversible transport via proton symport, encoded by WP_064111546.1.
- H+ [extracellular space] + Potassium [extracellular space] => H+ [cytosol] + Potassium [cytosol]. Potassium reversible transport  via proton symport, encoded by WP_064110042.1 or WP_064110725.1 or (WP_064110725.1 and WP_064110726.1).
- H+ [extracellular space] + Lactose [extracellular space] <=> H+ [cytosol] + Lactose [cytosol]. Lactose transport via proton symport, no gene assigned.
- L-Lysine [extracellular space] <=> L-Lysine [cytosol]. LYStiDF, encoded by WP_064109880.1.
- H+ [extracellular space] + Melibiose [extracellular space] => H+ [cytosol] + Melibiose [cytosol]. Melibiose transport in via symport, encoded by WP_064111582.1.
- Sodium [cytosol] + H+ [extracellular space] => H+ [cytosol] + Sodium [extracellular space]. Sodium proton antiporter  HNA is 11, encoded by WP_064108806.1 or WP_064109742.1 or WP_064111015.1 or WP_064111297.1.
- Ammonium [extracellular space] <=> Ammonium [cytosol]. Ammonia reversible transport, encoded by WP_064109232.1 (can also be spontaneous).
- O2 [extracellular space] <=> O2 [cytosol]. O2 transport  diffusion, spontaneous (no gene).
- Ornithine [extracellular space] <=> Ornithine [cytosol]. Ornithine transport via diffusion, encoded by WP_064109880.1.
- 2 Sodium [extracellular space] + Sulfate [extracellular space] => 2 Sodium [cytosol] + Sulfate [cytosol]. SO4t4 2, no gene assigned.
- Spermidine [cytosol] + H+ [extracellular space] => H+ [cytosol] + Spermidine [extracellular space]. Spermidine transport out via proton antiport, no gene assigned.
- H+ [extracellular space] + Thiamin [extracellular space] => H+ [cytosol] + Thiamin [cytosol]. Thiamine transport in via proton symport, no gene assigned.
- Urea [extracellular space] <=> Urea [cytosol]. Urea transport via facilitate diffusion, encoded by WP_064110234.1 or WP_064110304.1 or WP_082889025.1.

Genes: WP_082888961.1, WP_064108630.1, WP_064109880.1, WP_064110999.1, WP_064110234.1, WP_064110304.1, WP_082889025.1, WP_082889157.1, WP_064111546.1, WP_064110042.1, WP_064110725.1, WP_064110726.1, WP_064111582.1, WP_064108806.1, WP_064109742.1, WP_064111015.1, WP_064111297.1, WP_064109232.1

Subsystem: Transport, extracellular